# Predicted complex KSH1-YOS1
Organism: Saccharomyces cerevisiae S288C
Complex Portal accession: CPX-26928

Components:
1. YOS1 (Protein transport protein YOS1, UniProt Q3E834)
2. KSH1 (Protein Kish, UniProt Q8TGJ3)

Evidence: machine learning method evidence used in automatic assertion (ECO:0008004)